Organism: Leptospira congkakensis. Proteins placed by automatic annotation (unreviewed entries).

Sub-pathway: sirohydrochlorin from precorrin-2
Step 1 of 1: precorrin-2 dehydrogenase (EC 1.3.1.76). Genes: EHQ69_18345 (A0A4Z1A568)
  precorrin-2 + NAD(+) = sirohydrochlorin + NADH + 2 H(+) [RHEA:15613]

Pathway: siroheme biosynthesis (porphyrin-containing compound metabolism) in Leptospira congkakensis.
